# Taurine and hypotaurine metabolism - Luteibacter rhizovicinus DSM 16549
KEGG pathway lrz00430
Organism: Luteibacter rhizovicinus DSM 16549 (Prokaryotes > Bacteria > other Gammaproteobacteria > Luteibacter)
Projected from a reference pathway through KEGG orthologs, so not all of it need apply to this organism.
Class: Metabolism > Metabolism of other amino acids

## Reactions
- Acetyl phosphate <=> Acetate. ATP + Acetate <=> ADP + Acetyl phosphate (R00315, EC 2.7.2.1). Catalysed by acetate kinase: BJI69_20180.
- L-Glutamate => 2-Oxoglutarate. L-Glutamate + NAD+ + H2O <=> 2-Oxoglutarate + Ammonia + NADH + H+ (R00243, EC 1.4.1.2). Catalysed by glutamate dehydrogenase: BJI69_01325.
- Taurine => 5-L-Glutamyl-taurine. (5-L-Glutamyl)-peptide + Taurine <=> Peptide + 5-L-Glutamyl-taurine (R01687, EC 2.3.2.2). Catalysed by gamma-glutamyltranspeptidase / glutathione hydrolase: BJI69_02135.
- L-Alanine <=> Pyruvate. L-Alanine + NAD+ + H2O <=> Pyruvate + Ammonia + NADH + H+ (R00396, EC 1.4.1.1). Catalysed by alanine dehydrogenase: BJI69_20120.
